Organism: Rhodosalinus halophilus. Proteins placed by automatic annotation (unreviewed entries).

Sub-pathway: CO(2) and NH(3) from urea (urease route)
Step 1 of 1: urease (EC 3.5.1.5). Genes: ureB (DRV85_05340, A0A365UAE4), ureA (DRV85_05350, A0A365UAL5), ureC (DRV85_05320, A0A365UC15)
  urea + 2 H2O + H(+) = hydrogencarbonate + 2 NH4(+) [RHEA:20557]

Pathway: urea degradation (nitrogen metabolism) in Rhodosalinus halophilus.
